Pathway: Flagellar assembly - Dickeya dianthicola
KEGG pathway ddq02040
Organism: Dickeya dianthicola (Prokaryotes > Bacteria > Enterobacteria > Dickeya)
Derived from the reference map by orthology, which does not show that the pathway is active here.
Class: Cellular Processes > Cell motility

Genes
- DDI_2575: flagellar basal body P-ring formation protein FlgA [K02386]
- DDI_2574: flagellar basal-body rod protein FlgB [K02387]
- DDI_2573: flagellar basal-body rod protein FlgC [K02388]
- DDI_2572: flagellar basal-body rod modification protein FlgD [K02389]
- DDI_2571: flagellar hook protein FlgE [K02390]
- DDI_2570: flagellar basal-body rod protein FlgF [K02391]
- DDI_2569: flagellar basal-body rod protein FlgG [K02392]
- DDI_2568: flagellar L-ring protein FlgH [K02393]
- DDI_2567: flagellar P-ring protein FlgI [K02394]
- DDI_2566: peptidoglycan hydrolase FlgJ [K02395]
- DDI_2565: flagellar hook-associated protein 1 [K02396]
- DDI_2564: flagellar hook-associated protein 3 FlgL [K02397]
- DDI_2576: negative regulator of flagellin synthesis FlgM [K02398]
- DDI_2577: flagellar biosynthesis protein FlgN [K02399]
- DDI_2579: flagellar biosynthesis protein FlhA [K02400]
- DDI_2580: flagellar biosynthesis protein FlhB [K02401]
- DDI_2591: flagellar transcriptional activator FlhC [K02402]
- DDI_2592: flagellar transcriptional activator FlhD [K02403]
- DDI_2539: RNA polymerase sigma factor FliA [K02405]
- DDI_2546: flagellin [K02406]
- DDI_2547: flagellar hook-associated protein 2 [K02407]
- DDI_2550: flagellar hook-basal body complex protein FliE [K02408]
- DDI_2551: flagellar M-ring protein FliF [K02409]
- DDI_2552: flagellar motor switch protein FliG [K02410]
- DDI_2553: flagellar assembly protein FliH [K02411]
- DDI_2554: flagellum-specific ATP synthase [K02412; EC 7.4.2.8]
- DDI_2555: flagellar protein FliJ [K02413]
- DDI_2556: flagellar hook-length control protein FliK [K02414]
- DDI_2557: flagellar protein FliL [K02415]
- DDI_2558: flagellar motor switch protein FliM [K02416]
- DDI_2559: flagellar motor switch protein FliN [K02417]
- DDI_2560: flagellar protein FliO/FliZ [K02418]
- DDI_2561: flagellar biosynthesis protein FliP [K02419]
- DDI_2562: flagellar biosynthesis protein FliQ [K02420]
- DDI_2563: flagellar biosynthesis protein FliR [K02421]
- DDI_2548: flagellar secretion chaperone FliS [K02422]
- DDI_2549: flagellar protein FliT [K02423]
- DDI_0006: ABC-type amino acid transport/signa transduction systems, periplasmic component/domain [K02424]
- DDI_2538: regulator of sigma S factor FliZ [K02425]
- DDI_2590: Flagellar motor rotation protein MotA [K02556]
- DDI_2589: Flagellar motor rotation protein MotB [K02557]
- DDI_0429: RNA polymerase primary sigma factor [K03086]
- DDI_0046: RNA polymerase sigma-54 factor [K03092]
- DDI_2578: flagellar protein FlhE [K03516]
